GDP-L-fucose biosynthesis via de novo pathway in Probosciger aterrimus

Class: Nucleotide-sugar biosynthesis. Proteins placed by automatic annotation (unreviewed entries).

Sub-pathway: GDP-L-fucose from GDP-alpha-D-mannose
Step 2 of 2: GDP-L-fucose synthase (EC 1.1.1.271). Genes: Tsta3 (PROATE_R13159, A0A7K5FU86)
  GDP-beta-L-fucose + NADP(+) = GDP-4-dehydro-alpha-D-rhamnose + NADPH + H(+) [RHEA:18885]

Not placed at a step:
Other members. Genes: Gmds (PROATE_R02703, A0A7K5FAY9)
